Organism: Sporobacter termitidis DSM 10068. Proteins placed by automatic annotation (unreviewed entries).

Member: N-acetylglucosaminyldiphosphoundecaprenol N-acetyl-beta-D-mannosaminyltransferase (EC 2.4.1.187). Genes: SAMN02745823_02669 (A0A1M5YN35)
  UDP-N-acetyl-alpha-D-mannosamine + N-acetyl-alpha-D-glucosaminyl-di-trans,octa-cis-undecaprenyl diphosphate = N-acetyl-beta-D-mannosaminyl-(1->4)-N-acetyl-alpha-D-glucosaminyl di-trans,octa-cis-undecaprenyl diphosphate + UDP + H(+) [RHEA:16053]

Pathway: teichoic acid biosynthesis (cell wall biogenesis) in Sporobacter termitidis DSM 10068.
